A KEGG organism pathway
Organism: Thermomonas brevis (Prokaryotes > Bacteria > other Gammaproteobacteria > Thermomonas)
The steps and any description are KEGG's general ones. This genome's genes are matched to them by orthology.

## Reaction sequence 1
1. UDP-glucose => UDP-glucuronate. UDP-glucose + H2O + 2 NAD+ <=> UDP-glucuronate + 2 NADH + 2 H+ (R00286, EC 1.1.1.22). Catalysed by UDPglucose 6-dehydrogenase: H9L17_00070.
2. UDP-glucuronate <=> UDP-D-galacturonate (R01385, EC 5.1.3.6). Catalysed by UDP-glucuronate 4-epimerase: H9L17_02000.

## Further reactions
* 2,5-Dioxopentanoate <=> 2-Oxoglutarate. 2,5-Dioxopentanoate + NADP+ + H2O <=> 2-Oxoglutarate + NADPH + H+ (R00264, EC 1.2.1.26). Catalysed by 2,5-dioxopentanoate dehydrogenase: H9L17_07620.

The pathway described above: Ascorbate and aldarate metabolism - Thermomonas brevis
KEGG pathway tbv00053
Class: Metabolism > Carbohydrate metabolism

## Modules complete in this genome
* UDP-GlcA/GalA biosynthesis, UDP-Glc => UDP-GlcA => UDP-GalA (M00999)
